Transport, periplasmatic in Veillonella parvula ACS 068 V Sch12 (part 1 of 2)
Subsystem of AGORA2 Veillonella parvula ACS 068 V Sch12, a genome-scale metabolic model of Veillonella parvula ACS 068 V Sch12, version 2.01. It holds 293 reactions.

- 4-Amino-5-hydroxymethyl-2-methylpyrimidine [extracellular space] <=> 4-Amino-5-hydroxymethyl-2-methylpyrimidine [periplasm]. 4-Amino-5-hydroxymethyl-2-methylpyrimidine diffusion extracellular to periplasm, no gene assigned.
- 4-Amino-5-hydroxymethyl-2-methylpyrimidine [periplasm] + proton [periplasm] => 4-Amino-5-hydroxymethyl-2-methylpyrimidine [cytosol] + proton [cytosol]. Hydroxymethylpyrimidine transport via proton symporter, periplasmatic, no gene assigned.
- 7-Aminoclonazepam [extracellular space] <=> 7-Aminoclonazepam [periplasm]. 7-Aminoclonazepam diffusion extracellular to periplasm, no gene assigned.
- 7-Aminoclonazepam [periplasm] <=> 7-Aminoclonazepam [cytosol]. 7-Aminoclonazepam transport, reversible, hypothetical reaction, periplasmatic, no gene assigned.
- N-acetyl-D-glucosamine [extracellular space] <=> N-acetyl-D-glucosamine [periplasm]. N-acetyl-D-glucosamine diffusion extracellular to periplasm, no gene assigned.
- N-acetyl-D-glucosamine [periplasm] + Phosphoenolpyruvate [cytosol] => N-acetyl-D-glucosamine 6-phosphate(2-) [cytosol] + Pyruvate [cytosol]. N-Acetyl-D-glucosamine transport via PEP:Pyr PTS, periplasmatic, no gene assigned.
- proton [periplasm] + Pyruvate [periplasm] <=> proton [cytosol] + Pyruvate [cytosol]. Transport of Pyruvate Reversible via Proton Symport, periplasmatic, no gene assigned.
- Acetate [extracellular space] <=> Acetate [periplasm]. acetate diffusion extracellular to periplasm, no gene assigned.
- Acetate [periplasm] <=> Acetate [cytosol]. acetate transporter, periplasmatic, no gene assigned.
- Adenine [extracellular space] <=> Adenine [periplasm]. Adenine diffusion extracellular to periplasm, no gene assigned.
- Adenosylcobalamin [extracellular space] <=> Adenosylcobalamin [periplasm]. Adenosylcobalamin diffusion extracellular to periplasm, no gene assigned.
- Adenosylcobalamin [periplasm] + ATP [cytosol] + Water [cytosol] => Adenosylcobalamin [cytosol] + ADP [cytosol] + proton [cytosol] + hydrogenphosphate [cytosol]. Adenosylcobalamin transport via ABC system, periplasmatic, no gene assigned.
- 2-Oxoglutarate [extracellular space] <=> 2-Oxoglutarate [periplasm]. 2-Oxoglutarate diffusion extracellular to periplasm, no gene assigned.
- 2-Oxoglutarate [periplasm] + proton [periplasm] <=> 2-Oxoglutarate [cytosol] + proton [cytosol]. 2-oxoglutarate reversible transport via symport, periplasmatic, no gene assigned.
- L-alanyl-L-aspartate [extracellular space] <=> L-alanyl-L-aspartate [periplasm]. L-alanyl-L-aspartate diffusion extracellular to periplasm, no gene assigned.
- L-alanyl-L-aspartate [periplasm] + ATP [cytosol] + Water [cytosol] => ADP [cytosol] + L-alanyl-L-aspartate [cytosol] + proton [cytosol] + hydrogenphosphate [cytosol]. L-alanyl-L-aspartate transport via ABC system, periplasmatic, no gene assigned.
- L-alanyl-L-glutamine [extracellular space] <=> L-alanyl-L-glutamine [periplasm]. L-alanyl-L-glutamine diffusion extracellular to periplasm, no gene assigned.
- L-alanyl-L-glutamine [periplasm] + ATP [cytosol] + Water [cytosol] => ADP [cytosol] + L-alanyl-L-glutamine [cytosol] + proton [cytosol] + hydrogenphosphate [cytosol]. L-alanyl-L-glutamine transport via ABC system, periplasmatic, no gene assigned.
- L-alanyl-L-glutamate [extracellular space] <=> L-alanyl-L-glutamate [periplasm]. L-alanyl-L-glutamate diffusion extracellular to periplasm, no gene assigned.
- L-alanyl-L-glutamate [periplasm] + ATP [cytosol] + Water [cytosol] => ADP [cytosol] + L-alanyl-L-glutamate [cytosol] + proton [cytosol] + hydrogenphosphate [cytosol]. L-alanyl-L-glutamate transport via ABC system, periplasmatic, no gene assigned.
- L-alanylglycine [extracellular space] <=> L-alanylglycine [periplasm]. L-alanylglycine diffusion extracellular to periplasm, no gene assigned.
- L-alanylglycine [periplasm] + ATP [cytosol] + Water [cytosol] => ADP [cytosol] + L-alanylglycine [cytosol] + proton [cytosol] + hydrogenphosphate [cytosol]. L-alanylglycine transport via ABC system, periplasmatic, no gene assigned.
- L-alanyl-L-histidine [extracellular space] <=> L-alanyl-L-histidine [periplasm]. L-alanyl-L-histidine diffusion extracellular to periplasm, no gene assigned.
- L-alanyl-L-histidine [periplasm] + ATP [cytosol] + Water [cytosol] => ADP [cytosol] + L-alanyl-L-histidine [cytosol] + proton [cytosol] + hydrogenphosphate [cytosol]. L-alanyl-L-histidine transport via ABC system, periplasmatic, no gene assigned.
- L-alanyl-L-leucine [extracellular space] <=> L-alanyl-L-leucine [periplasm]. L-alanyl-L-leucine diffusion extracellular to periplasm, no gene assigned.
- L-alanyl-L-leucine [periplasm] + ATP [cytosol] + Water [cytosol] => ADP [cytosol] + L-alanyl-L-leucine [cytosol] + proton [cytosol] + hydrogenphosphate [cytosol]. L-alanyl-L-leucine transport via ABC system, periplasmatic, no gene assigned.
- L-alanyl-L-threonine [extracellular space] <=> L-alanyl-L-threonine [periplasm]. L-alanyl-L-threonine diffusion extracellular to periplasm, no gene assigned.
- L-alanyl-L-threonine [periplasm] + ATP [cytosol] + Water [cytosol] => ADP [cytosol] + L-alanyl-L-threonine [cytosol] + proton [cytosol] + hydrogenphosphate [cytosol]. L-alanyl-L-threonine transport via ABC system, periplasmatic, no gene assigned.
- D-alanine [extracellular space] <=> D-alanine [periplasm]. D-alanine diffusion extracellular to periplasm, no gene assigned.
- D-alanine [periplasm] + proton [periplasm] <=> D-alanine [cytosol] + proton [cytosol]. D-Alanine Transport via Proton Symport, periplasmatic, no gene assigned.
- L-alanine [extracellular space] <=> L-alanine [periplasm]. L-alanine diffusion extracellular to periplasm, no gene assigned.
- L-alanine [periplasm] <=> L-alanine [cytosol]. Transport of Alanine via Pat4, periplasmatic, no gene assigned.
- L-alanine [periplasm] + Sodium [periplasm] => L-alanine [cytosol] + Sodium [cytosol]. Alanine-Sodium Symporter, periplasmatic, no gene assigned.
- Allantoin [extracellular space] <=> Allantoin [periplasm]. Allantoin diffusion extracellular to periplasm, no gene assigned.
- Allantoin [periplasm] + proton [periplasm] <=> Allantoin [cytosol] + proton [cytosol]. Allatoin transport in via proton symport, periplasmatic, no gene assigned.
- 7-Amino Nitrozepam [extracellular space] <=> 7-Amino Nitrozepam [periplasm]. 7-Amino Nitrozepam diffusion extracellular to periplasm, no gene assigned.
- 7-Amino Nitrozepam [periplasm] <=> 7-Amino Nitrozepam [cytosol]. 7-Amino Nitrozepam transport, reversible, hypothetical reaction, periplasmatic, no gene assigned.
- Arbutin [extracellular space] <=> Arbutin [periplasm]. Arbutin diffusion extracellular to periplasm, no gene assigned.
- Arbutin [periplasm] + Phosphoenolpyruvate [cytosol] => Arbutin 6-phosphate [cytosol] + Pyruvate [cytosol]. arbutin transport via PEP:Pyr PTS, periplasmatic, no gene assigned.
- L-asparagine [extracellular space] <=> L-asparagine [periplasm]. L-asparagine diffusion extracellular to periplasm, no gene assigned.
- L-asparagine [periplasm] + proton [periplasm] <=> L-asparagine [cytosol] + proton [cytosol]. L-asparagine reversible transport via proton symport, periplasmatic, no gene assigned.
- L-aspartate [extracellular space] <=> L-aspartate [periplasm]. L-aspartate diffusion extracellular to periplasm, no gene assigned.
- L-aspartate [periplasm] + proton [periplasm] <=> L-aspartate [cytosol] + proton [cytosol]. L-aspartate reversible transport via proton symport, periplasmatic, no gene assigned.
- Biotin [extracellular space] <=> Biotin [periplasm]. Biotin diffusion extracellular to periplasm, no gene assigned.
- butanesulfonate [extracellular space] <=> butanesulfonate [periplasm]. butanesulfonate diffusion extracellular to periplasm, no gene assigned.
- ATP [cytosol] + butanesulfonate [periplasm] + Water [cytosol] => ADP [cytosol] + butanesulfonate [cytosol] + proton [cytosol] + hydrogenphosphate [cytosol]. butanesulfonate transport via ABC system, periplasmatic, no gene assigned.
- Benzamide [periplasm] + proton [periplasm] <=> Benzamide [cytosol] + proton [cytosol]. Benzamide transport via proton symport, periplasm, no gene assigned.
- benzoate [cytosol] => benzoate [periplasm]. beta-glucuronidase reaction product export Benzoate, periplasmatic, no gene assigned.
- benzoate [extracellular space] <=> benzoate [periplasm]. benzoate diffusion extracellular to periplasm, no gene assigned.
- chenodeoxycholate [extracellular space] <=> chenodeoxycholate [periplasm]. chenodeoxycholate diffusion extracellular to periplasm, no gene assigned.
- calcium(2+) [extracellular space] <=> calcium(2+) [periplasm]. calcium(2+) diffusion extracellular to periplasm (EC 3.6.3.8), no gene assigned.
- calcium(2+) [periplasm] + proton [cytosol] => calcium(2+) [cytosol] + proton [periplasm]. Calcium transport via proton antiport, irreversible, periplasmatic, no gene assigned.
- Cob(I)alamin [extracellular space] <=> Cob(I)alamin [periplasm]. Cob(I)alamin diffusion extracellular to periplasm, no gene assigned.
- ATP [cytosol] + Cob(I)alamin [periplasm] + Water [cytosol] => ADP [cytosol] + Cob(I)alamin [cytosol] + proton [cytosol] + hydrogenphosphate [cytosol]. Cob(1)alamin transport via ABC system, periplasmatic (EC 3.6.3.33), no gene assigned.
- Cob(II)alamin [extracellular space] <=> Cob(II)alamin [periplasm]. Cob(II)alamin diffusion extracellular to periplasm, no gene assigned.
- ATP [cytosol] + Cob(II)alamin [periplasm] + Water [cytosol] => ADP [cytosol] + Cob(II)alamin [cytosol] + proton [cytosol] + hydrogenphosphate [cytosol]. Cob(II)alamin transport via ABC system, periplasmatic, no gene assigned.
- ATP [cytosol] + Cadmium [cytosol] + Water [cytosol] => ADP [cytosol] + Cadmium [periplasm] + proton [cytosol] + hydrogenphosphate [cytosol]. cadmium transport out via ABC system, periplasmatic, no gene assigned.
- Cadmium [extracellular space] <=> Cadmium [periplasm]. Cadmium diffusion extracellular to periplasm, no gene assigned.
- L-cysteinylglycine [extracellular space] <=> L-cysteinylglycine [periplasm]. L-cysteinylglycine diffusion extracellular to periplasm, no gene assigned.
- ATP [cytosol] + L-cysteinylglycine [periplasm] + Water [cytosol] => ADP [cytosol] + L-cysteinylglycine [cytosol] + proton [cytosol] + hydrogenphosphate [cytosol]. L-cysteinylglycine transport via ABC system, periplasmatic, no gene assigned.
- Chloramphenicol [extracellular space] <=> Chloramphenicol [periplasm]. Chloramphenicol diffusion extracellular to periplasm, no gene assigned.
- Chloramphenicol [periplasm] <=> Chloramphenicol [cytosol]. Chloramphenicol transport, reversible, hypothetical reaction, periplasmatic, no gene assigned.
- Cholate [extracellular space] <=> Cholate [periplasm]. Cholate diffusion extracellular to periplasm, no gene assigned.
- Choline [extracellular space] <=> Choline [periplasm]. Choline diffusion extracellular to periplasm, no gene assigned.
- Choline [periplasm] + proton [periplasm] <=> Choline [cytosol] + proton [cytosol]. choline transport via proton symport, reversible, periplasmatic, no gene assigned.
- Citrate [extracellular space] <=> Citrate [periplasm]. Citrate diffusion extracellular to periplasm, no gene assigned.
- ATP [cytosol] + 2 Citrate [periplasm] + Fe3+ [periplasm] + Water [cytosol] => ADP [cytosol] + 2 Citrate [cytosol] + Fe3+ [cytosol] + proton [cytosol] + hydrogenphosphate [cytosol]. iron (III) dicitrate transport via ABC system, periplasmatic, no gene assigned.
- Chloride [extracellular space] <=> Chloride [periplasm]. Chloride diffusion extracellular to periplasm, no gene assigned.
- Chloride [periplasm] <=> Chloride [cytosol]. Major Facilitator(MFS) TCDB:2.A.1.14.6, periplasmatic, no gene assigned.
- Carbon dioxide [extracellular space] <=> Carbon dioxide [periplasm]. carbon dioxide diffusion extracellular to periplasm, no gene assigned.
- Carbon dioxide [periplasm] <=> Carbon dioxide [cytosol]. CO2 Transporter via Diffusion, periplasmatic, no gene assigned.
- Co2+ [extracellular space] <=> Co2+ [periplasm]. Co2+ diffusion extracellular to periplasm, no gene assigned.
- Co2+ [cytosol] <=> Co2+ [periplasm]. cobalt transport in/out via permease (no H+), periplasmatic, no gene assigned.
- cytosine [extracellular space] <=> cytosine [periplasm]. cytosine diffusion extracellular to periplasm, no gene assigned.
- cytosine [periplasm] + proton [periplasm] => cytosine [cytosol] + proton [cytosol]. cytosine transport in via proton symport, periplasmatic, no gene assigned.
- Cu2+ [extracellular space] <=> Cu2+ [periplasm]. Cu2+ diffusion extracellular to periplasm, no gene assigned.
- ATP [cytosol] + Cu2+ [periplasm] + Water [cytosol] => ADP [cytosol] + Cu2+ [cytosol] + proton [cytosol] + hydrogenphosphate [cytosol]. Copper transport via ABC system, periplasmatic, no gene assigned.
- ATP [cytosol] + Cu2+ [cytosol] + Water [cytosol] => ADP [cytosol] + Cu2+ [periplasm] + proton [cytosol] + hydrogenphosphate [cytosol]. Copper export via ATPase, periplasmatic, no gene assigned.
- L-cysteine [extracellular space] <=> L-cysteine [periplasm]. L-cysteine diffusion extracellular to periplasm, no gene assigned.
- L-cysteine [periplasm] + proton [periplasm] <=> L-cysteine [cytosol] + proton [cytosol]. L-cysteine reversible transport via proton symport, periplasmatic, no gene assigned.
- Clonazepam [extracellular space] <=> Clonazepam [periplasm]. Clonazepam diffusion extracellular to periplasm, no gene assigned.
- Clonazepam [periplasm] <=> Clonazepam [cytosol]. Clonazepam transport, reversible, hypothetical reaction, periplasmatic, no gene assigned.
- deoxycholic acid [extracellular space] <=> deoxycholic acid [periplasm]. deoxycholic acid diffusion extracellular to periplasm, no gene assigned.
- Gemcitabine [extracellular space] <=> Gemcitabine [periplasm]. Gemcitabine diffusion extracellular to periplasm, no gene assigned.
- ATP [cytosol] + Gemcitabine [periplasm] + Water [cytosol] => ADP [cytosol] + Gemcitabine [cytosol] + proton [cytosol] + hydrogenphosphate [cytosol]. Gemcitabine (2,2-difluorodeoxycytidine) Purine nucleoside ABC transporter, periplasmatic, no gene assigned.
- 2,2-Difluorodeoxyuridine [cytosol] => 2,2-Difluorodeoxyuridine [periplasm]. 2,2-Difluorodeoxyuridine export, periplasmatic, no gene assigned.
- 2,2-Difluorodeoxyuridine [extracellular space] <=> 2,2-Difluorodeoxyuridine [periplasm]. 2,2-Difluorodeoxyuridine diffusion extracellular to periplasm, no gene assigned.
- glycochenodeoxycholate [extracellular space] <=> glycochenodeoxycholate [periplasm]. glycochenodeoxycholate diffusion extracellular to periplasm, no gene assigned.
- 2-deoxy-D-ribose [extracellular space] <=> 2-deoxy-D-ribose [periplasm]. 2-deoxy-D-ribose diffusion extracellular to periplasm, no gene assigned.
- ATP [cytosol] + 2-deoxy-D-ribose [periplasm] + Water [cytosol] => ADP [cytosol] + 2-deoxy-D-ribose [cytosol] + proton [cytosol] + hydrogenphosphate [cytosol]. Deoxyribose transport via ABC system, periplasmatic, no gene assigned.
- ethanesulfonate [extracellular space] <=> ethanesulfonate [periplasm]. ethanesulfonate diffusion extracellular to periplasm, no gene assigned.
- ATP [cytosol] + ethanesulfonate [periplasm] + Water [cytosol] => ADP [cytosol] + ethanesulfonate [cytosol] + proton [cytosol] + hydrogenphosphate [cytosol]. ethanesulfonate transport via ABC system, periplasmatic, no gene assigned.
- Fe2+ [extracellular space] <=> Fe2+ [periplasm]. Fe2+ diffusion extracellular to periplasm, no gene assigned.
- ATP [cytosol] + Fe2+ [periplasm] + Water [cytosol] => ADP [cytosol] + Fe2+ [cytosol] + proton [cytosol] + hydrogenphosphate [cytosol]. iron (II) transport via ABC system, periplasmatic, no gene assigned.
- Fe3+ [extracellular space] <=> Fe3+ [periplasm]. Fe3+ diffusion extracellular to periplasm, no gene assigned.
- ATP [cytosol] + Fe3+ [periplasm] + Water [cytosol] => ADP [cytosol] + Fe3+ [cytosol] + proton [cytosol] + hydrogenphosphate [cytosol]. iron (III) transport via ABC system, periplasmatic (EC 3.6.3.30), no gene assigned.
- ATP [cytosol] + Folate [cytosol] + Water [cytosol] => ADP [cytosol] + Folate [periplasm] + proton [cytosol] + hydrogenphosphate [cytosol]. Folate Transport by ABCa11, periplasmatic, no gene assigned.
- Folate [extracellular space] <=> Folate [periplasm]. Folate diffusion extracellular to periplasm, no gene assigned.
- Formate [extracellular space] <=> Formate [periplasm]. Formate diffusion extracellular to periplasm, no gene assigned.
- Formate [periplasm] <=> Formate [cytosol]. formate transport via diffusion, periplasmatic, no gene assigned.
- D-Fructose [extracellular space] <=> D-Fructose [periplasm]. D-Fructose diffusion extracellular to periplasm, no gene assigned.
- D-Fructose [periplasm] + Phosphoenolpyruvate [cytosol] => D-Fructose 1-phosphate [cytosol] + Pyruvate [cytosol]. D-fructose transport via PEP:Pyr PTS, periplasmatic, no gene assigned.
- Fumarate [extracellular space] <=> Fumarate [periplasm]. Fumarate diffusion extracellular to periplasm, no gene assigned.
- Fumarate [periplasm] + proton [periplasm] <=> Fumarate [cytosol] + proton [cytosol]. fumarate reversible transport via symport, periplasmatic, no gene assigned.
- galactitol [extracellular space] <=> galactitol [periplasm]. galactitol diffusion extracellular to periplasm, no gene assigned.
- galactitol [periplasm] + Phosphoenolpyruvate [cytosol] => Galactitol 1-phosphate [cytosol] + Pyruvate [cytosol]. Galactitol transport via PEP:Pyr PTS, periplasmatic, no gene assigned.
- D-Glucosamine [extracellular space] <=> D-Glucosamine [periplasm]. D-Glucosamine diffusion extracellular to periplasm, no gene assigned.
- D-Glucosamine [periplasm] + Phosphoenolpyruvate [cytosol] => D-Glucosamine 6-phosphate [cytosol] + Pyruvate [cytosol]. D-glucosamine transport via PEP:Pyr PTS, periplasmatic, no gene assigned.
- glycolaldehyde [extracellular space] <=> glycolaldehyde [periplasm]. glycolaldehyde diffusion extracellular to periplasm, no gene assigned.
- glycolaldehyde [periplasm] <=> glycolaldehyde [cytosol]. Glycoaldehydye reversible transport, periplasmatic, no gene assigned.
- glycocholate [extracellular space] <=> glycocholate [periplasm]. Glycocholate diffusion extracellular to periplasm, no gene assigned.
- D-glucose [extracellular space] <=> D-glucose [periplasm]. D-glucose diffusion extracellular to periplasm, no gene assigned.
- D-glucose [periplasm] + Phosphoenolpyruvate [cytosol] => D-Glucose 6-phosphate [cytosol] + Pyruvate [cytosol]. D-glucose transport via PEP:Pyr PTS, periplasmatic, no gene assigned.
- L-glutamine [extracellular space] <=> L-glutamine [periplasm]. L-glutamine diffusion extracellular to periplasm, no gene assigned.
- L-glutamate [extracellular space] <=> L-glutamate [periplasm]. L-glutamate diffusion extracellular to periplasm, no gene assigned.
- L-glutamate [periplasm] + proton [periplasm] <=> L-glutamate [cytosol] + proton [cytosol]. L-glutamate transport via proton symport, reversible, periplasmatic, no gene assigned.
- L-glutamate [periplasm] + Sodium [periplasm] => L-glutamate [cytosol] + Sodium [cytosol]. Major Facilitator (Mfs) Tcdb:2.A.18.6.3, periplasmatic, no gene assigned.
- Glycyl-L-asparagine [extracellular space] <=> Glycyl-L-asparagine [periplasm]. Glycyl-L-asparagine diffusion extracellular to periplasm, no gene assigned.
- ATP [cytosol] + Glycyl-L-asparagine [periplasm] + Water [cytosol] => ADP [cytosol] + Glycyl-L-asparagine [cytosol] + proton [cytosol] + hydrogenphosphate [cytosol]. Glycyl-L-asparagine transport via ABC system, periplasmatic, no gene assigned.
- Glycyl-L-aspartate [extracellular space] <=> Glycyl-L-aspartate [periplasm]. Glycyl-L-aspartate diffusion extracellular to periplasm, no gene assigned.
- ATP [cytosol] + Glycyl-L-aspartate [periplasm] + Water [cytosol] => ADP [cytosol] + Glycyl-L-aspartate [cytosol] + proton [cytosol] + hydrogenphosphate [cytosol]. Glycyl-L-aspartate transport via ABC system, periplasmatic, no gene assigned.
- Glycerol 3-phosphate [extracellular space] <=> Glycerol 3-phosphate [periplasm]. Glycerol 3-phosphate diffusion extracellular to periplasm, no gene assigned.
- Glycerol 3-phosphate [periplasm] + proton [periplasm] => Glycerol 3-phosphate [cytosol] + proton [cytosol]. glycerol-3-phosphate transport in via proton symport irreversible, periplasmatic, no gene assigned.
- Gly-Cys [extracellular space] <=> Gly-Cys [periplasm]. Gly-Cys diffusion extracellular to periplasm, no gene assigned.
- ATP [cytosol] + Gly-Cys [periplasm] + Water [cytosol] => ADP [cytosol] + Gly-Cys [cytosol] + proton [cytosol] + hydrogenphosphate [cytosol]. Gly-Cys ABC transporter, periplasmatic, no gene assigned.
- Glycyl-L-glutamine [extracellular space] <=> Glycyl-L-glutamine [periplasm]. Glycyl-L-glutamine diffusion extracellular to periplasm, no gene assigned.
- ATP [cytosol] + Glycyl-L-glutamine [periplasm] + Water [cytosol] => ADP [cytosol] + Glycyl-L-glutamine [cytosol] + proton [cytosol] + hydrogenphosphate [cytosol]. Glycyl-L-glutamine transport via ABC system, periplasmatic, no gene assigned.
- Glycyl-L-glutamate [extracellular space] <=> Glycyl-L-glutamate [periplasm]. Glycyl-L-glutamate diffusion extracellular to periplasm, no gene assigned.
- ATP [cytosol] + Glycyl-L-glutamate [periplasm] + Water [cytosol] => ADP [cytosol] + Glycyl-L-glutamate [cytosol] + proton [cytosol] + hydrogenphosphate [cytosol]. Glycyl-L-glutamate transport via ABC system, periplasmatic, no gene assigned.
- Glycylleucine [extracellular space] <=> Glycylleucine [periplasm]. Glycylleucine diffusion extracellular to periplasm, no gene assigned.
- Glycylleucine [periplasm] + proton [periplasm] => Glycylleucine [cytosol] + proton [cytosol]. Transport of Glycylleucine by the Apical Pept1 Amino Acid Transporters, periplasmatic, no gene assigned.
- Glycyl-L-methionine [extracellular space] <=> Glycyl-L-methionine [periplasm]. Glycyl-L-methionine diffusion extracellular to periplasm, no gene assigned.
- ATP [cytosol] + Glycyl-L-methionine [periplasm] + Water [cytosol] => ADP [cytosol] + Glycyl-L-methionine [cytosol] + proton [cytosol] + hydrogenphosphate [cytosol]. Glycyl-L-methionine transport via ABC system, periplasmatic, no gene assigned.
- Glycylphenylalanine [extracellular space] <=> Glycylphenylalanine [periplasm]. Glycylphenylalanine diffusion extracellular to periplasm, no gene assigned.
- ATP [cytosol] + Glycylphenylalanine [periplasm] + Water [cytosol] => ADP [cytosol] + Glycylphenylalanine [cytosol] + proton [cytosol] + hydrogenphosphate [cytosol]. Glycyl-L-phenylalanine transport via ABC system, periplasmatic, no gene assigned.
- Glycylproline [extracellular space] <=> Glycylproline [periplasm]. Glycylproline diffusion extracellular to periplasm, no gene assigned.
- ATP [cytosol] + Glycylproline [periplasm] + Water [cytosol] => ADP [cytosol] + Glycylproline [cytosol] + proton [cytosol] + hydrogenphosphate [cytosol]. Glycyl-L-proline transport via ABC system, periplasmatic, no gene assigned.
- Glycyl-L-tyrosine [extracellular space] <=> Glycyl-L-tyrosine [periplasm]. Glycyl-L-tyrosine diffusion extracellular to periplasm, no gene assigned.
- ATP [cytosol] + Glycyl-L-tyrosine [periplasm] + Water [cytosol] => ADP [cytosol] + Glycyl-L-tyrosine [cytosol] + proton [cytosol] + hydrogenphosphate [cytosol]. Glycyl-L-tyrosine transport via ABC system, periplasmatic, no gene assigned.
- Glycine [extracellular space] <=> Glycine [periplasm]. Glycine diffusion extracellular to periplasm, no gene assigned.
- Glycine [periplasm] + proton [periplasm] <=> Glycine [cytosol] + proton [cytosol]. Glycine Reversible Transport via Proton Symport, periplasmatic, no gene assigned.
- Water [extracellular space] <=> Water [periplasm]. Water diffusion extracellular to periplasm, no gene assigned.
- Water [periplasm] <=> Water [cytosol]. H2O Transport via Diffusion, periplasmatic, no gene assigned.
- Hydrogen sulfide [extracellular space] <=> Hydrogen sulfide [periplasm]. Hydrogen sulfide diffusion extracellular to periplasm, no gene assigned.